Organism: Ornithorhynchus anatinus. Proteins placed by automatic annotation (unreviewed entries).

Sub-pathway: pyruvate from L-alanine
Step 1 of 1: alanine transaminase (EC 2.6.1.2). Genes: GPT (F7FD07), GPT2 (A0A6I8N392), LOC103164662 (A0A6I8NI00)
  L-alanine + 2-oxoglutarate = pyruvate + L-glutamate [RHEA:19453]

Pathway: L-alanine degradation via transaminase pathway (amino-acid degradation) in Ornithorhynchus anatinus.
